Hydrolases: acting on acid anhydrides (EC 3.6) in the metabolic network seed_Seed220668_1 of Lactiplantibacillus plantarum (strain ATCC BAA-793 / NCIMB 8826 / WCFS1) (Lactobacillus plantarum)

- Teichoic acid (unsubstituted) export (rxn10194): all-trans-undecaprenyl phosphate + glycerol teichoic acid (n=45), linked, unsubstituted <=> Peptidoglycan polymer (n-1 subunits) + Prenol-45n teichoic acid [cytoplasm]. Genes: peg.287 and peg.288. EC 3.6.3.40
- Teichoic acid (glucose substituted) export (rxn10195): Prenol-45n teichoic acid-glucose substituted + Peptidoglycan polymer (n-1 subunits) <=> all-trans-undecaprenyl phosphate + glycerol teichoic acid (n=45), linked, glucose substituted [cytoplasm]. Genes: peg.287 and peg.288. EC 3.6.3.40
- Teichoic acid (D-alanine substituted) export (rxn10196): Prenol-45n teichoic acid-alanine substituted + Peptidoglycan polymer (n-1 subunits) <=> all-trans-undecaprenyl phosphate + glycerol teichoic acid (n=45), linked, D-ala substituted [cytoplasm]. Genes: peg.287 and peg.288. EC 3.6.3.40
- diphosphate phosphohydrolase (rxn00001): diphosphate + H2O => H(+) + 2 phosphate [cytoplasm]. Genes: peg.1524. EC 3.6.1.1
- Phosphoribosyl-ATP pyrophosphohydrolase (rxn02834): 1-(5-phospho-beta-D-ribosyl)-ATP + H2O => diphosphate + H(+) + 1-(5-phospho-beta-D-ribosyl)-5'-AMP [cytoplasm]. Genes: peg.2114 and peg.2115. EC 3.6.1.31
- UDP-glucose glucophosphohydrolase (rxn00212): UDP-alpha-D-glucose + H2O => UMP + alpha-D-glucose 1-phosphate + 2 H(+) [cytoplasm]. Genes: peg.1862. EC 3.6.1.45, 3.6.1.8, 3.6.1.9
- ATP phosphohydrolase (rxn00062): ATP + H2O => ADP + H(+) + phosphate [cytoplasm]. EC 3.6.4.13, 5.6.2.4, 3.6.4.12, 5.6.2.3
- undecaprenyl-diphosphate phosphohydrolase (rxn03901): di-trans,octa-cis-undecaprenyl diphosphate + H2O => all-trans-undecaprenyl phosphate + H(+) + phosphate [cytoplasm]. Genes: peg.2765. EC 3.6.1.27
- ADP-ribose ribophosphohydrolase (rxn00775): ADP-beta-D-ribose + H2O => alpha-D-ribofuranose 5-phosphate + AMP + 2 H(+) [cytoplasm]. Genes: peg.1816. EC 3.6.1.13, 3.6.1.53
- dUTP nucleotidohydrolase (rxn01519): dUTP + H2O => diphosphate + H(+) + dUMP [cytoplasm]. Genes: peg.508. EC 3.6.1.23
